Organism: Helianthus annuus
Source: MapMan bin assignment (PLAZA 5.0)

Genes assigned to this bin (3):
- HanXRQChr09g0251951
- HanXRQChr12g0383091
- HanXRQChr16g0527361

MapMan bin: Cytoskeleton organisation > actin and tubulin folding > CCT chaperonin folding complex > subunit alpha (CCT1)
Identifier: 20.3.1.1
Parent bin: Cytoskeleton organisation > actin and tubulin folding > CCT chaperonin folding complex
